Multi-process regulation > pyrophosphate homeostasis > plastidial pyrophosphatase
Micromonas commoda, MapMan bin assignment (PLAZA 5.0)

Identifier: 27.6.2
Parent bin: Multi-process regulation > pyrophosphate homeostasis

Genes assigned to this bin (1):
- MCO16G586
